Organism: Glycine max
Source: MapMan bin assignment (MapMan store resource 533)

Genes assigned to this bin (6):
LOC100781512 LOC100794592 LOC100796897 LOC100797552 LOC100807558 LOC100810871

MapMan bin: Lipid metabolism > glycerolipid metabolism > phosphatidate biosynthesis > endoplasmic reticulum phosphatidate biosynthesis > NAD-dependent glycerol-3-phosphate dehydrogenase
Identifier: 5.2.1.2.1
Parent bin: Lipid metabolism > glycerolipid metabolism > phosphatidate biosynthesis > endoplasmic reticulum phosphatidate biosynthesis
